(R,R)-butane-2,3-diol biosynthesis in Mucilaginibacter hurinus

Class: Polyol metabolism. Proteins placed by automatic annotation (unreviewed entries).

Sub-pathway: (R,R)-butane-2,3-diol from pyruvate
Step 2 of 3: acetolactate decarboxylase (EC 4.1.1.5). Genes: DJ568_01670 (A0A367GVA4)
  (2S)-2-acetolactate + H(+) = (R)-acetoin + CO2 [RHEA:21580]
